MapMan bin: Solute transport > primary active transport > V-type ATPase complex > peripheral V1 subcomplex > subunit G
Species: Quercus lobata
Database: MapMan bin assignment (PLAZA 5.0)
Identifier: 24.1.1.2.7
Parent bin: Solute transport > primary active transport > V-type ATPase complex > peripheral V1 subcomplex

Genes assigned to this bin (3):
- LOC115951298 (V-type proton ATPase subunit G-like)
- LOC115960079 (V-type proton ATPase subunit G3)
- QL08p056022
